diphthamide biosynthesis I (archaea)

Organism: Zea mays CML228
Source: MaizeGDB_E2P2_CML228 E2P2 pathway table (computationally predicted pathway/genome database)

Reaction steps:
1. S-adenosyl-L-methionine + an L-histidine-[translation elongation factor 2] => a 2-[(3S)-3-amino-3-carboxypropyl]-L-histidine-[translation elongation factor 2] + S-methyl-5'-thioadenosine + H+ (EC 2.5.1.108; RXN-11371)
   enzyme: 2-(3-amino-3-carboxypropyl)histidine synthase, encoded by Zm00022ab064550, Zm00022ab263010, Zm00022ab279740, Zm00022ab394240
2. 3 S-adenosyl-L-methionine + a 2-[(3S)-3-amino-3-carboxypropyl]-L-histidine-[translation elongation factor 2] => a diphthine-[translation elongation factor 2] + 3 S-adenosyl-L-homocysteine + 3 H+ (EC 2.1.1.98; RXN-14326)
   no enzyme is linked to this step in the database
3. a diphthine-[translation elongation factor 2] + ammonium + ATP => H+ + a diphthamide-[translation elongation factor 2] + AMP + diphosphate (EC 6.3.1.14; DIPHTINE--AMMONIA-LIGASE-RXN)
   enzyme: diphthine--ammonia ligase, encoded by Zm00022ab262710

Genes (5): Zm00022ab064550, Zm00022ab263010, Zm00022ab279740, Zm00022ab394240, Zm00022ab262710

Identifier: PWY-6482
Pathway class: Modification of Amino Acid Within Proteins
Evidence in the reference record: computational

Summary (from the reference record of this pathway):
Summary from MetaCyc:

Diphthamide is a unique posttranslationally modified histidine residue found only in translation elongation factor 2 (eEF-2). This factor is found in archaebacteria and in all eukaryotes, but not in eubacteria, and is conserved from archaebacteria to humans. The role of diphthamide is still not understood. Mutants defective in its biosynthesis are viable in yeast, but mutant mice are retarded in growth and development, and almost always die before birth [PMID 16648478, 18765564]. A potential role of diphthamide may be to protect ribosomes fom ribosome-inactivating proteins (such as ricin), which are widely distributed in nature [PMID 18460012].

The conversion of L-histidine to Diphthamide is a complex process. It starts by the transfer of a 3-amino-3-carboxypropyl moiety from S-adenosyl-L-methionine. Four different genes of Saccharomyces cerevisiae have been shown to be required for this step. Three of these genes, G-11954, G-11955 and G-11956, are believed to form a 2-(3-amino-3-carboxypropyl)histidine synthase complex [PMID 8406038, 15485916]. The fourth gene, G3O-31725, is similar to DnaJ-type chaperones, and is assumed to be responsible for the proper folding of one or more of the other DPH proteins [PMID 15485916].

The next step, catalyzed by the G-11958-encoded diphthine synthase, is the transfer of three methyl groups, donated by three molecules of S-adenosyl-L-methionine, to form a diphtine residue [PMID 1508200]. The last step is the amidation of diphtine to diphthamide, catalyzed by the G-15503-encoded diphthine—ammonia ligase [PMID 23169644].

Diphthamide serves as the target for two important bacterial toxins - the diphtheria toxin (DT) and the Pseudomonas endotoxin A. Both toxins catalyze the transfer of ADP-D-ribose from NAD+ to a diphthamide-[translation elongation factor 2] on eEF-2, inactivating it and halting cellular protein synthesis, causing cell death [PMID 15485916]. By targeting this unique modified amino acid which does not exist in bacteria, these pathogens are able to shut down the eukaryotic protein synthesis machinery without jeopardizing their own system.
